Glyoxylate and dicarboxylate metabolism in Candidatus Pantoea floridensis

Class: Carbohydrate metabolism. Proteins placed by automatic annotation (unreviewed entries).

Member: 2-dehydro-3-deoxy-phosphogluconate aldolase (EC 4.1.2.14). Genes: SAMN06273570_3692 (A0A286BYM2)
  2-dehydro-3-deoxy-6-phospho-D-gluconate = D-glyceraldehyde 3-phosphate + pyruvate [RHEA:17089]
